One subsystem of AGORA2 Bacteroides fragilis ERR2221298, a genome-scale metabolic model of Bacteroides fragilis ERR2221298, version 2.01: 18 reactions and 19 genes.

reaction | equation | compartment | EC | gene rule | PMID
aspartate kinase, irreversible | L-aspartate + ATP → 4-Phospho-L-aspartate + ADP | cytosol | - | ERR2221298.contigs.RAST.CDS.496 or ERR2221298.contigs.RAST.CDS.530 or ERR2221298.contigs.RAST.CDS.3442 | -
aspartate-semialdehyde dehydrogenase | L-Aspartate 4-semialdehyde + NADP+ + phosphate ⇌ 4-Phospho-L-aspartate + H+ + NADPH | cytosol | 1.2.1.11 | ERR2221298.contigs.RAST.CDS.1935 | -
Choline sulfate sulfohydrolase | Choline sulfate + H2O → Choline + H+ + sulfate | cytosol | 3.1.6.6 | ERR2221298.contigs.RAST.CDS.2884 | -
homoserine dehydrogenase (NADH) | L-homoserine + NAD+ ⇌ L-Aspartate 4-semialdehyde + H+ + NADH | cytosol | 1.1.1.3 | ERR2221298.contigs.RAST.CDS.530 | -
homoserine dehydrogenase (NADPH) | L-homoserine + NADP+ ⇌ L-Aspartate 4-semialdehyde + H+ + NADPH | cytosol | 1.1.1.3 | ERR2221298.contigs.RAST.CDS.530 | -
homoserine kinase | ATP + L-homoserine → ADP + H+ + O-phosphonato-L-homoserine(2-) | cytosol | 2.7.1.39 | - | -
Threonine Synthase | H2O + O-phosphonato-L-homoserine(2-) → phosphate + L-threonine | cytosol | 4.2.3.1 | ERR2221298.contigs.RAST.CDS.532 | -
L-threonine dehydrogenase | NAD+ + L-threonine → L-2-amino-3-oxobutanoic acid + H+ + NADH | cytosol | 1.1.1.103 | ERR2221298.contigs.RAST.CDS.2859 | -
glycine C-acetyltransferase | Acetyl-CoA + Glycine ⇌ L-2-amino-3-oxobutanoic acid + CoA | cytosol | 2.3.1.29 | ERR2221298.contigs.RAST.CDS.2860 or ERR2221298.contigs.RAST.CDS.1100 | -
L-Threonine Deaminase | L-threonine → 2-Oxobutanoate + Ammonium | cytosol | 4.3.1.19 | - | -
THRAi | L-threonine → Acetaldehyde + Glycine | cytosol | - | ERR2221298.contigs.RAST.CDS.945 | -
glycine-cleavage complex | Glycine + H+ + Lipoylprotein → S-Aminomethyldihydrolipoylprotein + CO2 | cytosol | 1.4.4.2 | ERR2221298.contigs.RAST.CDS.4140 | -
glycine cleavage complex | S-Aminomethyldihydrolipoylprotein + 5,6,7,8-Tetrahydrofolate → Dihydrolipolprotein + 5,10-Methylenetetrahydrofolate + Ammonium | cytosol | 2.1.2.10 | ERR2221298.contigs.RAST.CDS.443 and ERR2221298.contigs.RAST.CDS.3977 | -
glycine-cleavage complex | Dihydrolipolprotein + NAD+ → H+ + Lipoylprotein + NADH | cytosol | 1.8.1.4 | ERR2221298.contigs.RAST.CDS.2925 or (ERR2221298.contigs.RAST.CDS.4140 and ERR2221298.contigs.RAST.CDS.443) or (unknown gene and ERR2221298.contigs.RAST.CDS.443 and unknown gene) | -
Glycine Hydroxymethyltransferase, Reversible | L-serine + 5,6,7,8-Tetrahydrofolate ⇌ Glycine + H2O + 5,10-Methylenetetrahydrofolate | cytosol | 2.1.2.1 | ERR2221298.contigs.RAST.CDS.4322 | -
3-Phospho-D-glycerateNAD+ 2-oxidoreductase | 3-Phospho-D-glycerate + NAD+ ⇌ 3-phosphonatooxypyruvate(3-) + H+ + NADH | cytosol | 1.1.1.95 | ERR2221298.contigs.RAST.CDS.1766 or ERR2221298.contigs.RAST.CDS.4134 | -
Phosphoserine Transaminase | 3-phosphonatooxypyruvate(3-) + L-glutamate → 2-Oxoglutarate + O-Phospho-L-serine | cytosol | 2.6.1.52 | ERR2221298.contigs.RAST.CDS.4133 | -
Phosphoserine Phosphatase (L-Serine) | H2O + O-Phospho-L-serine → phosphate + L-serine | cytosol | 3.1.3.3 | ERR2221298.contigs.RAST.CDS.4413 | -

Genes: ERR2221298.contigs.RAST.CDS.1935, ERR2221298.contigs.RAST.CDS.496, ERR2221298.contigs.RAST.CDS.530, ERR2221298.contigs.RAST.CDS.3442, ERR2221298.contigs.RAST.CDS.2884, ERR2221298.contigs.RAST.CDS.4140, ERR2221298.contigs.RAST.CDS.443, ERR2221298.contigs.RAST.CDS.3977, ERR2221298.contigs.RAST.CDS.2925, ERR2221298.contigs.RAST.CDS.4322, ERR2221298.contigs.RAST.CDS.2860, ERR2221298.contigs.RAST.CDS.1100, ERR2221298.contigs.RAST.CDS.1766, ERR2221298.contigs.RAST.CDS.4134, ERR2221298.contigs.RAST.CDS.4133, ERR2221298.contigs.RAST.CDS.4413, ERR2221298.contigs.RAST.CDS.2859, ERR2221298.contigs.RAST.CDS.532, ERR2221298.contigs.RAST.CDS.945

Subsystem: Glycine, serine, alanine, and threonine metabolism